Target: Odf2
Organism: Mus musculus (translated from human by orthology)
Evidence: text mining, prediction, high-throughput screens or automatic expansion of pathway diagrams; not curated as such by hand
Identifier: A3KGV1
Protein name: Outer dense fiber protein 2

Text-mined or predicted regulation:
- Gsk3b (Glycogen synthase kinase-3 beta) acts on Odf2 [NetworKIN; PMID 17570479]
- Rfx3 (Transcription factor RFX3) induces transcription of Odf2 [ExTRI; PMID 23458833]
- Transcription factors without a cited paper, each regulates transcription of Odf2: Cebpa, Ctcf, E2f1, Egr1, Ets1, Fos, Foxa1, Gata2, Gata3, Tal1, Tfap2c [PAZAR, DoRothEA confidence D]; Elk1, Nfyb, Srebf2 [ReMap, DoRothEA confidence D]; Elk4 [ENCODE-proximal]